Cysteine and methionine metabolism - Anastrepha obliqua (West Indian fruit fly)
KEGG pathway aoq00270
Organism: Anastrepha obliqua (West Indian fruit fly) (Eukaryotes > Animals > Insects > Diptera)
Derived from the reference map by orthology, which does not show that the pathway is active here.
Class: Metabolism > Amino acid metabolism

Cysteine and methionine are sulfur-containing amino acids. Cysteine is synthesized from serine through different pathways in different organism groups. In bacteria and plants, cysteine is converted from serine (via acetylserine) by transfer of hydrogen sulfide. In animals, methionine-derived homocysteine is used as sulfur source and its condensation product with serine (cystathionine) is converted to cysteine. Cysteine is metabolized to pyruvate in multiple routes. Methionine is an essential amino acid, which animals cannot synthesize. In bacteria and plants, methionine is synthesized from aspartate. S-Adenosylmethionine (SAM), synthesized from methionine and ATP, is a methyl group donor in many important transfer reactions including DNA methylation for regulation of gene expression. SAM may also be used to regenerate methionine in the methionine salvage pathway.

## Methionine salvage pathway (module M00034, complete in this genome)
1) L-Methionine => S-Adenosyl-L-methionine. Orthophosphate + Diphosphate + S-Adenosyl-L-methionine <=> ATP + L-Methionine + H2O (R00177, EC 2.5.1.6). Catalysed by S-adenosylmethionine synthetase: Sam-S (129249485).
2) S-Adenosyl-L-methionine => S-Adenosylmethioninamine. S-Adenosyl-L-methionine + H+ <=> S-Adenosylmethioninamine + CO2 (R00178, EC 4.1.1.50). Catalysed by S-adenosylmethionine decarboxylase: SamDC (129249456).
3) S-Adenosylmethioninamine => 5'-Methylthioadenosine. S-Adenosylmethioninamine + Putrescine <=> 5'-Methylthioadenosine + Spermidine (R01920, EC 2.5.1.16). Catalysed by spermidine synthase: SpdS (129235532).
4) 5'-Methylthioadenosine => 5-Methylthio-D-ribose. Reaction R01401. No gene is listed for this step.
5) 5-Methylthio-D-ribose => S-Methyl-5-thio-D-ribose 1-phosphate. Reaction R04143. No gene is listed for this step.
* Alternative to steps 4-5: 5'-Methylthioadenosine => S-Methyl-5-thio-D-ribose 1-phosphate. 5'-Methylthioadenosine + Orthophosphate <=> Adenine + S-Methyl-5-thio-D-ribose 1-phosphate (R01402, EC 2.4.2.28). Catalysed by 5'-methylthioadenosine phosphorylase: 129245373, 129245952.
6) S-Methyl-5-thio-D-ribose 1-phosphate <=> S-Methyl-5-thio-D-ribulose 1-phosphate (R04420, EC 5.3.1.23). Catalysed by methylthioribose-1-phosphate isomerase: 129239194.
7) S-Methyl-5-thio-D-ribulose 1-phosphate => 2,3-Diketo-5-methylthiopentyl-1-phosphate. S-Methyl-5-thio-D-ribulose 1-phosphate <=> 2,3-Diketo-5-methylthiopentyl-1-phosphate + H2O (R07392, EC 4.2.1.109). Catalysed by methylthioribulose-1-phosphate dehydratase: 129244777.
8) 2,3-Diketo-5-methylthiopentyl-1-phosphate => 2-Hydroxy-3-keto-5-methylthiopentenyl-1-phosphate. Reaction R07393. No gene is listed for this step.
9) 2-Hydroxy-3-keto-5-methylthiopentenyl-1-phosphate => 1,2-Dihydroxy-5-(methylthio)pent-1-en-3-one. Reaction R07394. No gene is listed for this step.
* Alternative to steps 8-9: 2,3-Diketo-5-methylthiopentyl-1-phosphate => 1,2-Dihydroxy-5-(methylthio)pent-1-en-3-one. 2,3-Diketo-5-methylthiopentyl-1-phosphate + H2O <=> 1,2-Dihydroxy-5-(methylthio)pent-1-en-3-one + Orthophosphate (R07395, EC 3.1.3.77). Catalysed by enolase-phosphatase E1: Enoph (129253428).
10) 1,2-Dihydroxy-5-(methylthio)pent-1-en-3-one => 4-Methylthio-2-oxobutanoic acid. 1,2-Dihydroxy-5-(methylthio)pent-1-en-3-one + Oxygen <=> 4-Methylthio-2-oxobutanoic acid + Formate (R07364, EC 1.13.11.54). Catalysed by 1,2-dihydroxy-3-keto-5-methylthiopentene dioxygenase: Adi1 (129241734).
11) 4-Methylthio-2-oxobutanoic acid => L-Methionine. 4-Methylthio-2-oxobutanoic acid + L-Glutamate <=> L-Methionine + 2-Oxoglutarate (R07396, EC 2.6.1.5). Catalysed by tyrosine aminotransferase: Tat (129238905).

## Methionine degradation (module M00035, complete in this genome)
1) L-Methionine => S-Adenosyl-L-methionine. Reaction R00177 (Sam-S), as in step 1 of module M00034.
2) S-Adenosyl-L-methionine => S-Adenosyl-L-homocysteine. Reaction R04858. No gene is listed for this step.
3) S-Adenosyl-L-homocysteine => L-Homocysteine. S-Adenosyl-L-homocysteine + H2O <=> Adenosine + L-Homocysteine (R00192, EC 3.13.2.1). Catalysed by adenosylhomocysteinase: AhcyL1 (129241159), AhcyL2 (129253483), Ahcy (129238895).
4) L-Serine + L-Homocysteine => L-Cystathionine. L-Serine + L-Homocysteine <=> L-Cystathionine + H2O (R01290, EC 4.2.1.22). Catalysed by cystathionine beta-synthase: 129238563.

## Further reactions
* L-Cystathionine => L-Homocysteine. L-Cystathionine + H2O <=> L-Homocysteine + Ammonia + Pyruvate (R01286, EC 4.4.1.13). Catalysed by kynurenine---oxoglutarate transaminase / cysteine-S-conjugate beta-lyase / glutamine---phenylpyruvate transaminase: Kyat (129236116).
* L-Cystathionine <=> L-Cysteine. L-Cystathionine + H2O <=> L-Cysteine + Ammonia + 2-Oxobutanoate (R01001, EC 4.4.1.1). Catalysed by cystathionine gamma-lyase: Cth (129237759).
* S-Adenosyl-L-methionine => S-Adenosyl-L-homocysteine. S-Adenosyl-L-methionine + Glycine <=> S-Adenosyl-L-homocysteine + Sarcosine (R00367, EC 2.1.1.20). Catalysed by glycine N-methyltransferase: 129235731.
* S-Adenosylmethioninamine => 5'-Methylthioadenosine. S-Adenosylmethioninamine + Spermidine <=> 5'-Methylthioadenosine + Spermine (R02869, EC 2.5.1.22). Catalysed by spermine synthase: Sms (129240265).
* 1,2-Dihydroxy-5-(methylthio)pent-1-en-3-one => 3-(Methylthio)propanoate. 1,2-Dihydroxy-5-(methylthio)pent-1-en-3-one + Oxygen <=> 3-(Methylthio)propanoate + Formate + CO (R07363, EC 1.13.11.53). Catalysed by 1,2-dihydroxy-3-keto-5-methylthiopentene dioxygenase: Adi1.
* L-Homocysteine => L-Methionine. S-Methyl-L-methionine + L-Homocysteine <=> 2 L-Methionine (R11063, EC 2.1.1.10). Catalysed by homocysteine S-methyltransferase: 129249391, 129241546.
* 2-Oxobutanoate <=> (S)-2-Aminobutanoate. (S)-2-Aminobutanoate + 2-Oxoglutarate <=> 2-Oxobutanoate + L-Glutamate (R10991, EC 2.6.1.42). Catalysed by branched-chain amino acid aminotransferase: Bcat (129238045).
* (S)-2-Aminobutanoate => gamma-L-Glutamyl-L-2-aminobutyrate. ATP + L-Glutamate + (S)-2-Aminobutanoate <=> ADP + Orthophosphate + gamma-L-Glutamyl-L-2-aminobutyrate (R10993, EC 6.3.2.2). Catalysed by glutamate---cysteine ligase catalytic subunit: Gclc (129237317); glutamate---cysteine ligase regulatory subunit: Gclm (129236269).
* gamma-L-Glutamyl-L-2-aminobutyrate => Ophthalmate. ATP + gamma-L-Glutamyl-L-2-aminobutyrate + Glycine <=> ADP + Orthophosphate + Ophthalmate (R10994, EC 6.3.2.3). Catalysed by glutathione synthase: 129236847.
* 2-Oxobutanoate <=> (S)-2-Aminobutanoate. L-Alanine + 2-Oxobutanoate <=> Pyruvate + (S)-2-Aminobutanoate (R10992, EC 2.6.1.44). Catalysed by alanine-glyoxylate transaminase / (R)-3-amino-2-methylpropionate-pyruvate transaminase: 129240970.
* L-Cysteine <=> Pyruvate. L-Cysteine + H2O <=> Hydrogen sulfide + Pyruvate + Ammonia (R00782, EC 4.4.1.1, 4.4.1.13). Catalysed by kynurenine---oxoglutarate transaminase / cysteine-S-conjugate beta-lyase / glutamine---phenylpyruvate transaminase: Kyat; cystathionine gamma-lyase: Cth.
* L-Cysteine => 3-Sulfino-L-alanine. L-Cysteine + Oxygen <=> 3-Sulfino-L-alanine (R00893, EC 1.13.11.20). Catalysed by cysteine dioxygenase: 129245056.
* 3-Sulfino-L-alanine => 3-Sulfinylpyruvate. 3-Sulfino-L-alanine + 2-Oxoglutarate <=> 3-Sulfinylpyruvate + L-Glutamate (R02619, EC 2.6.1.1). Catalysed by aspartate aminotransferase, cytoplasmic: Got1 (129241266); aspartate aminotransferase, mitochondrial: 129249448, 129246897.
* Mercaptopyruvate => 3-Mercaptolactate. 3-Mercaptolactate + NAD+ <=> Mercaptopyruvate + NADH + H+ (R03104, EC 1.1.1.27). Catalysed by L-lactate dehydrogenase: 129241314, 129241838, 129241965, 129242046.
* L-Cysteine <=> Mercaptopyruvate. L-Cysteine + 2-Oxoglutarate <=> Mercaptopyruvate + Glutamate (R00896, EC 2.6.1.1). Catalysed by aspartate aminotransferase, cytoplasmic: Got1; aspartate aminotransferase, mitochondrial: 129249448, 129246897.
* L-Cysteate <=> 3-Sulfopyruvate. L-Cysteate + 2-Oxoglutarate <=> 3-Sulfopyruvate + L-Glutamate (R02433, EC 2.6.1.1). Catalysed by aspartate aminotransferase, cytoplasmic: Got1; aspartate aminotransferase, mitochondrial: 129249448, 129246897.
* L-Cystine => Thiocysteine. L-Cystine + H2O <=> Pyruvate + Ammonia + Thiocysteine (R02408, EC 4.4.1.1, 4.4.1.13). Catalysed by kynurenine---oxoglutarate transaminase / cysteine-S-conjugate beta-lyase / glutamine---phenylpyruvate transaminase: Kyat; cystathionine gamma-lyase: Cth.
* O-Phospho-L-serine <=> 3-Phosphonooxypyruvate. O-Phospho-L-serine + 2-Oxoglutarate <=> 3-Phosphonooxypyruvate + L-Glutamate (R04173, EC 2.6.1.52). Catalysed by phosphoserine aminotransferase: 129236234.
* 3-Phosphonooxypyruvate <=> 3-Phospho-D-glycerate. 3-Phospho-D-glycerate + NAD+ <=> 3-Phosphonooxypyruvate + NADH + H+ (R01513, EC 1.1.1.95). Catalysed by D-3-phosphoglycerate dehydrogenase / 2-oxoglutarate reductase: 129242378.
* (2R)-3-Sulfolactate <=> 3-Sulfopyruvate. (2R)-3-Sulfolactate + NAD+ <=> 3-Sulfopyruvate + NADH + H+ (R07136, EC 1.1.1.37). Catalysed by malate dehydrogenase: Mdh1 (129246806), 129247253; malate dehydrogenase: Mdh2 (129250804), 129247898, 129248070.

## Compounds on the reference map, across all species
S-Adenosyl-L-methionine; S-Adenosyl-L-homocysteine; Pyruvate; L-Alanine; L-Aspartate; Glutathione; Sulfate; L-Serine; L-Methionine; Sulfite; L-Cysteine; 2-Oxobutanoate; L-Homocysteine; 5'-Methylthioadenosine; 3-Phospho-D-glycerate; L-Homoserine; Hydrogen sulfide; Methanethiol; L-Aspartate 4-semialdehyde; L-Cystine; L-Cysteate; 3-Sulfino-L-alanine; D-Cysteine; Mercaptopyruvate; O-Acetyl-L-serine; O-Phospho-L-serine; O-Acetyl-L-homoserine; O-Succinyl-L-homoserine; S-Adenosylmethioninamine; 4-Methylthio-2-oxobutanoic acid; 1-Aminocyclopropane-1-carboxylate; L-Homocystine; Thiocysteine; Dehydroalanine; L-Cystathionine; (S)-2-Aminobutanoate; L-Methionine S-oxide; 4-Phospho-L-aspartate; 5-Methylthio-D-ribose; N-Formylmethionine; 3-Phosphonooxypyruvate; S-Inosyl-L-homocysteine; S-Ribosyl-L-homocysteine; S-Methyl-5-thio-D-ribose 1-phosphate; S-Methyl-5-thio-D-ribulose 1-phosphate; Nicotianamine; Aminoacyl-L-methionine; S-Glutathionyl-L-cysteine; 3-Sulfinylpyruvate; 3-Sulfopyruvate; 3-Mercaptolactate; S-Sulfo-L-cysteine; Ethylene; 3-(Methylthio)propanoate; Sulfur dioxide; 1-Deoxy-D-xylulose 5-phosphate; HSO3-; (S)-3-Sulfolactate; (2R)-3-Sulfolactate; 1,2-Dihydroxy-5-(methylthio)pent-1-en-3-one; 2,3-Diketo-5-methylthiopentyl-1-phosphate; 2-Hydroxy-3-keto-5-methylthiopentenyl-1-phosphate; N-Acyl-L-homoserine lactone; 5'-S-Methyl-5'-thioinosine; gamma-L-Glutamyl-L-2-aminobutyrate; Ophthalmate; S-Methyl-1-thio-D-xylulose 5-phosphate

## Modules complete in this genome
* Methionine degradation (M00035)
* Methionine salvage pathway (M00034)
* Cysteine biosynthesis, homocysteine + serine => cysteine (M00338)

## Related pathways
* Glycolysis / Gluconeogenesis; Alanine, aspartate and glutamate metabolism; Glycine, serine and threonine metabolism; Valine, leucine and isoleucine biosynthesis; Taurine and hypotaurine metabolism; Glutathione metabolism; Pyruvate metabolism; Propanoate metabolism; Pantothenate and CoA biosynthesis; Terpenoid backbone biosynthesis; Sulfur metabolism
